One subsystem of EMBL GEMs Loktanella fryxellensis DSM 16213, a genome-scale metabolic model of Loktanella fryxellensis DSM 16213: 105 reactions and 63 genes.
The model file names no subsystems; reactions are grouped by the subsystem or pathway that their identifiers have in BiGG, VMH, KEGG or MetaCyc, so a group may be only a fragment of its pathway.

1. 2DHGLCNkt tpp
   H+ [periplasm] + 2-Dehydro-D-gluconate [periplasm] → H+ [cytosol] + 2-Dehydro-D-gluconate [cytosol]

2. 4 hydroxyphenylacetate transport in via proton symport periplasm
   H+ [periplasm] + 4-Hydroxyphenylacetate [periplasm] → H+ [cytosol] + 4-Hydroxyphenylacetate [cytosol]

3. Adenosine transport in via proton symport (periplasm)
   Adenosine [periplasm] + H+ [periplasm] ⇌ Adenosine [cytosol] + H+ [cytosol]

4. L-alanine transport via ABC system (periplasm)
   ATP [cytosol] + H2O [cytosol] + L-Alanine [periplasm] → ADP [cytosol] + L-Alanine [cytosol] + H+ [cytosol] + Phosphate [cytosol]
   Genes: WP_089903012.1 and WP_089903015.1 and WP_089903017.1 and WP_089903021.1 and WP_089903025.1

5. L-alanine transport in via sodium symport (periplasm)
   L-Alanine [periplasm] + Sodium [periplasm] → L-Alanine [cytosol] + Sodium [cytosol]
   Genes: WP_089902884.1

6. L-aspartate transport via ABC system (periplasm), EC 3.6.3.21
   ATP [cytosol] + H2O [cytosol] + L-Aspartate [periplasm] → ADP [cytosol] + L-Aspartate [cytosol] + H+ [cytosol] + Phosphate [cytosol]
   Genes: WP_089898748.1 and WP_089898752.1 and WP_089899184.1 and WP_089899189.1

7. L-aspartate transport in via proton symport (periplasm)
   L-Aspartate [periplasm] + H+ [periplasm] → L-Aspartate [cytosol] + H+ [cytosol]
   Genes: WP_089901148.1

8. Butanesulfonate transport via ABC system (periplasm)
   ATP [cytosol] + H2O [cytosol] + Butanesulfonate [periplasm] → ADP [cytosol] + Butanesulfonate [cytosol] + H+ [cytosol] + Phosphate [cytosol]

9. Butyrate transport via proton symport, reversible (periplasm)
   Butyrate (n-C4:0) [periplasm] + H+ [periplasm] ⇌ Butyrate (n-C4:0) [cytosol] + H+ [cytosol]

10. Choline transport via proton symport (periplasm)
   Choline [periplasm] + H+ [periplasm] → Choline [cytosol] + H+ [cytosol]
   Genes: WP_089904988.1

11. CO2 transporter via diffusion (periplasm)
   CO2 [periplasm] ⇌ CO2 [cytosol]
   Genes: none (spontaneous)

12. L-carnitine transport via ABC system (periplasm)
   ATP [cytosol] + H2O [cytosol] + L-Carnitine [periplasm] → ADP [cytosol] + L-Carnitine [cytosol] + H+ [cytosol] + Phosphate [cytosol]
   Genes: WP_089905269.1 and WP_089905270.1 and WP_089905272.1

13. L-carnitine outward transport (H+ antiport)
   L-Carnitine [periplasm] + H+ [periplasm] ⇌ L-Carnitine [cytosol] + H+ [cytosol]

14. D-carnitine transport via ABC system (periplasm)
   ATP [cytosol] + H2O [cytosol] + D-Carnitine [periplasm] → ADP [cytosol] + D-Carnitine [cytosol] + H+ [cytosol] + Phosphate [cytosol]
   Genes: WP_089905269.1 and WP_089905270.1 and WP_089905272.1

15. D-carnitine outward transport (H+ antiport)
   D-Carnitine [periplasm] + H+ [periplasm] ⇌ D-Carnitine [cytosol] + H+ [cytosol]

16. Chromate transport via ABC system (periplasm)
   ATP [cytosol] + H2O [cytosol] + Chromate [periplasm] → ADP [cytosol] + H+ [cytosol] + Phosphate [cytosol] + Chromate [cytosol]
   Genes: WP_089900199.1 and WP_089900202.1 and WP_089900209.1 and WP_089900212.1

17. Crotonobetaine transport via ABC system (periplasm)
   ATP [cytosol] + H2O [cytosol] + Crotonobetaine [periplasm] → ADP [cytosol] + Crotonobetaine [cytosol] + H+ [cytosol] + Phosphate [cytosol]
   Genes: WP_089905269.1 and WP_089905270.1 and WP_089905272.1

18. Cronobetaine outward transport (H+ antiport)
   Crotonobetaine [periplasm] + H+ [periplasm] ⇌ Crotonobetaine [cytosol] + H+ [cytosol]

19. Cytidine transport in via proton symport (periplasm)
   Cytidine [periplasm] + H+ [periplasm] ⇌ Cytidine [cytosol] + H+ [cytosol]

20. D-alanine transport in via proton symport (periplasm)
   D-Alanine [periplasm] + H+ [periplasm] → D-Alanine [cytosol] + H+ [cytosol]

21. D-arabinose transport via proton antiport (periplasm)
   H+ [periplasm] + D Arabinose [cytosol] → H+ [cytosol] + D Arabinose [periplasm]
   Genes: WP_089900701.1

22. Ethanesulfonate transport via ABC system (periplasm)
   ATP [cytosol] + H2O [cytosol] + Ethanesulfonate [periplasm] → ADP [cytosol] + Ethanesulfonate [cytosol] + H+ [cytosol] + Phosphate [cytosol]

23. Ethanol reversible transport via diffusion (periplasm)
   Ethanol [periplasm] ⇌ Ethanol [cytosol]
   Genes: none (spontaneous)

24. Enterochelin transport2 via ABC system periplasm
   ATP [cytosol] + Enterochelin [cytosol] + H2O [cytosol] → ADP [cytosol] + H+ [cytosol] + Phosphate [cytosol] + Enterochelin [periplasm]
   Genes: WP_089900087.1

25. Formate transport via diffusion (cytoplasm to periplasm)
   Formate [cytosol] → Formate [periplasm]

26. Sn-glycerol-3-phosphocholine transport via ABC system (periplasm)
   ATP [cytosol] + H2O [cytosol] + Sn-Glycero-3-phosphocholine [periplasm] → ADP [cytosol] + Sn-Glycero-3-phosphocholine [cytosol] + H+ [cytosol] + Phosphate [cytosol]
   Genes: (WP_089900321.1 and WP_089900325.1 and WP_089900328.1 and WP_089900331.1) or (WP_089900321.1 and WP_089900325.1 and WP_089900328.1 and WP_089904393.1) or (WP_089900325.1 and WP_089900328.1 and WP_089900331.1 and WP_089904339.1)

27. Sn-glycerol-3-phosphoethanolamine transport via ABC system (periplasm)
   ATP [cytosol] + H2O [cytosol] + Sn-Glycero-3-phosphoethanolamine [periplasm] → ADP [cytosol] + Sn-Glycero-3-phosphoethanolamine [cytosol] + H+ [cytosol] + Phosphate [cytosol]
   Genes: (WP_089900321.1 and WP_089900325.1 and WP_089900328.1 and WP_089900331.1) or (WP_089900321.1 and WP_089900325.1 and WP_089900328.1 and WP_089904393.1) or (WP_089900325.1 and WP_089900328.1 and WP_089900331.1 and WP_089904339.1)

28. Sn-glycerol-3-phosphoglycerol transport via ABC system (periplasm)
   ATP [cytosol] + H2O [cytosol] + Glycerophosphoglycerol [periplasm] → ADP [cytosol] + Glycerophosphoglycerol [cytosol] + H+ [cytosol] + Phosphate [cytosol]
   Genes: (WP_089900321.1 and WP_089900325.1 and WP_089900328.1 and WP_089900331.1) or (WP_089900321.1 and WP_089900325.1 and WP_089900328.1 and WP_089904393.1) or (WP_089900325.1 and WP_089900328.1 and WP_089900331.1 and WP_089904339.1)

29. Sn-glycerol-3-phosphoethanolamine transport via ABC system (periplasm)
   ATP [cytosol] + H2O [cytosol] + Sn-Glycero-3-phospho-1-inositol [periplasm] → ADP [cytosol] + Sn-Glycero-3-phospho-1-inositol [cytosol] + H+ [cytosol] + Phosphate [cytosol]
   Genes: (WP_089900321.1 and WP_089900325.1 and WP_089900328.1 and WP_089900331.1) or (WP_089900321.1 and WP_089900325.1 and WP_089900328.1 and WP_089904393.1) or (WP_089900325.1 and WP_089900328.1 and WP_089900331.1 and WP_089904339.1)

30. Sn-glycerol-3-phosphoserine transport via ABC system (periplasm)
   ATP [cytosol] + H2O [cytosol] + Glycerophosphoserine [periplasm] → ADP [cytosol] + Glycerophosphoserine [cytosol] + H+ [cytosol] + Phosphate [cytosol]
   Genes: (WP_089900321.1 and WP_089900325.1 and WP_089900328.1 and WP_089900331.1) or (WP_089900321.1 and WP_089900325.1 and WP_089900328.1 and WP_089904393.1) or (WP_089900325.1 and WP_089900328.1 and WP_089900331.1 and WP_089904339.1)

31. D-galactose transport via ABC system (periplasm), EC 3.6.3.17
   ATP [cytosol] + H2O [cytosol] + D-Galactose [periplasm] → ADP [cytosol] + D-Galactose [cytosol] + H+ [cytosol] + Phosphate [cytosol]
   Genes: (WP_089898368.1 and WP_089898371.1 and WP_089898372.1 and WP_089898374.1) or (WP_089898368.1 and WP_089898372.1 and WP_089898374.1 and WP_089903747.1)

32. D-galacturonate transport via proton symport, reversible (periplasm)
   D-Galacturonate [periplasm] + H+ [periplasm] ⇌ D-Galacturonate [cytosol] + H+ [cytosol]

33. D-glucose transport via ABC system (periplasm), EC 3.6.3.17
   ATP [cytosol] + H2O [cytosol] + D-Glucose [periplasm] → ADP [cytosol] + D-Glucose [cytosol] + H+ [cytosol] + Phosphate [cytosol]
   Genes: WP_089900771.1 and WP_089900774.1 and WP_089901189.1 and WP_089901192.1

34. L-glutamate transport via ABC system (periplasm), EC 3.6.3.21
   ATP [cytosol] + H2O [cytosol] + L-Glutamate [periplasm] → ADP [cytosol] + L-Glutamate [cytosol] + H+ [cytosol] + Phosphate [cytosol]
   Genes: WP_089898748.1 and WP_089898752.1 and WP_089899184.1 and WP_089899189.1

35. L-glutamate transport via proton symport, reversible (periplasm)
   L-Glutamate [periplasm] + H+ [periplasm] ⇌ L-Glutamate [cytosol] + H+ [cytosol]
   Genes: WP_089901148.1

36. Glycine betaine transport via ABC system (periplasm)
   ATP [cytosol] + H2O [cytosol] + Glycine betaine [periplasm] → ADP [cytosol] + Glycine betaine [cytosol] + H+ [cytosol] + Phosphate [cytosol]
   Genes: WP_089899021.1 and WP_089899028.1 and WP_089899031.1

37. Sn-Glycerol 2-phosphate transport via ABC system (periplasm)
   ATP [cytosol] + H2O [cytosol] + Glycerol 2-phosphate [periplasm] → ADP [cytosol] + Glycerol 2-phosphate [cytosol] + H+ [cytosol] + Phosphate [cytosol]
   Genes: (WP_089900321.1 and WP_089900325.1 and WP_089900328.1 and WP_089900331.1) or (WP_089900321.1 and WP_089900325.1 and WP_089900328.1 and WP_089904393.1) or (WP_089900325.1 and WP_089900328.1 and WP_089900331.1 and WP_089904339.1)

38. Sn-Glycerol 3-phosphate transport via ABC system (periplasm), EC 3.6.3.20
   ATP [cytosol] + H2O [cytosol] + Glycerol 3-phosphate [periplasm] → ADP [cytosol] + Glycerol 3-phosphate [cytosol] + H+ [cytosol] + Phosphate [cytosol]
   Genes: (WP_089900321.1 and WP_089900325.1 and WP_089900328.1 and WP_089900331.1) or (WP_089900321.1 and WP_089900325.1 and WP_089900328.1 and WP_089904393.1) or (WP_089900325.1 and WP_089900328.1 and WP_089900331.1 and WP_089904339.1)

39. Glycerol transport via channel (periplasm)
   Glycerol [cytosol] ⇌ Glycerol [periplasm]
   Genes: none (spontaneous)

40. Glycine transport in via sodium symport (periplasm)
   Glycine [periplasm] + Sodium [periplasm] → Glycine [cytosol] + Sodium [cytosol]
   Genes: WP_089902884.1

41. Guanosine transport in via proton symport (periplasm)
   Guanosine [periplasm] + H+ [periplasm] → Guanosine [cytosol] + H+ [cytosol]

42. Reduced glutathione via ABC system (periplasm)
   ATP [cytosol] + H2O [cytosol] + Reduced glutathione [periplasm] → ADP [cytosol] + Reduced glutathione [cytosol] + H+ [cytosol] + Phosphate [cytosol]
   Genes: WP_089900659.1 and WP_089900662.1 and WP_089900666.1 and WP_089900671.1

43. H2O transport via diffusion (periplasm)
   H2O [periplasm] ⇌ H2O [cytosol]
   Genes: none (spontaneous)

44. Hydrogen transport diffusion (periplasm)
   H2 [periplasm] ⇌ H2 [cytosol]
   Genes: none (spontaneous)

45. Hexanoate transport via proton symport, reversible (periplasm)
   H+ [periplasm] + Hexanoate (n-C6:0) [periplasm] ⇌ H+ [cytosol] + Hexanoate (n-C6:0) [cytosol]

46. L-histidine transport via ABC system (periplasm), EC 3.6.3.21
   ATP [cytosol] + H2O [cytosol] + L-Histidine [periplasm] → ADP [cytosol] + H+ [cytosol] + L-Histidine [cytosol] + Phosphate [cytosol]
   Genes: (WP_089898748.1 and WP_089898752.1 and WP_089899184.1 and WP_089899189.1) or (WP_089903012.1 and WP_089903015.1 and WP_089903017.1 and WP_089903021.1 and WP_089903025.1)

47. L-isoleucine transport via ABC system (periplasm)
   ATP [cytosol] + H2O [cytosol] + L-Isoleucine [periplasm] → ADP [cytosol] + H+ [cytosol] + L-Isoleucine [cytosol] + Phosphate [cytosol]
   Genes: WP_089898748.1 and WP_089898752.1 and WP_089899184.1 and WP_089899189.1

48. Isethionate transport via ABC system (periplasm)
   ATP [cytosol] + H2O [cytosol] + Isethionic acid [periplasm] → ADP [cytosol] + H+ [cytosol] + Isethionic acid [cytosol] + Phosphate [cytosol]

49. KDO(2)-lipid IV A transport via ABC system (periplasm)
   ATP [cytosol] + H2O [cytosol] + KDO(2)-lipid IV(A) [cytosol] → ADP [cytosol] + H+ [cytosol] + Phosphate [cytosol] + KDO(2)-lipid IV(A) [periplasm]
   Genes: WP_089898249.1

50. L-leucine transport via ABC system (periplasm)
   ATP [cytosol] + H2O [cytosol] + L-Leucine [periplasm] → ADP [cytosol] + H+ [cytosol] + L-Leucine [cytosol] + Phosphate [cytosol]
   Genes: (WP_089898609.1 and WP_089898612.1 and WP_089900311.1 and WP_089903017.1) or (WP_089898748.1 and WP_089898752.1 and WP_089899184.1 and WP_089899189.1) or (WP_089903012.1 and WP_089903015.1 and WP_089903017.1 and WP_089903021.1 and WP_089903025.1)

51. L-lysine transport out via proton antiport (cytoplasm to periplasm)
   L-Lysine [cytosol] + H+ [periplasm] → H+ [cytosol] + L-Lysine [periplasm]
   Genes: WP_089897430.1

52. Methanol reversible transport via diffusion (periplasm)
   Methanol [periplasm] ⇌ Methanol [cytosol]
   Genes: none (spontaneous)

53. L-methionine transport via ABC system (periplasm)
   ATP [cytosol] + H2O [cytosol] + L-Methionine [periplasm] → ADP [cytosol] + H+ [cytosol] + L-Methionine [cytosol] + Phosphate [cytosol]
   Genes: WP_089898748.1 and WP_089898752.1 and WP_089899184.1 and WP_089899189.1

54. Methanesulfonate transport via ABC system (periplasm)
   ATP [cytosol] + H2O [cytosol] + Methanesulfonate [periplasm] → ADP [cytosol] + H+ [cytosol] + Methanesulfonate [cytosol] + Phosphate [cytosol]

55. Phosphatidate transport via ABC system (n-C12:0, periplasm)
   ATP [cytosol] + H2O [cytosol] + 1,2-didodecanoyl-sn-glycerol 3-phosphate [cytosol] → ADP [cytosol] + H+ [cytosol] + Phosphate [cytosol] + 1,2-didodecanoyl-sn-glycerol 3-phosphate [periplasm]
   Genes: WP_089898249.1

56. Phosphatidate transport via ABC system (n-C14:0, periplasm)
   ATP [cytosol] + H2O [cytosol] + 1,2-ditetradecanoyl-sn-glycerol 3-phosphate [cytosol] → ADP [cytosol] + H+ [cytosol] + Phosphate [cytosol] + 1,2-ditetradecanoyl-sn-glycerol 3-phosphate [periplasm]
   Genes: WP_089898249.1

57. Phosphatidate transport via ABC system (n-C14:1, periplasm)
   ATP [cytosol] + H2O [cytosol] + 1,2-ditetradec-7-enoyl-sn-glycerol 3-phosphate [cytosol] → ADP [cytosol] + H+ [cytosol] + Phosphate [cytosol] + 1,2-ditetradec-7-enoyl-sn-glycerol 3-phosphate [periplasm]
   Genes: WP_089898249.1

58. Phosphatidate transport via ABC system (n-C16:0, periplasm)
   ATP [cytosol] + H2O [cytosol] + 1,2-dihexadecanoyl-sn-glycerol 3-phosphate [cytosol] → ADP [cytosol] + H+ [cytosol] + Phosphate [cytosol] + 1,2-dihexadecanoyl-sn-glycerol 3-phosphate [periplasm]
   Genes: WP_089898249.1

59. Phosphatidate transport via ABC system (n-C16:1, periplasm)
   ATP [cytosol] + H2O [cytosol] + 1,2-dihexadec-9-enoyl-sn-glycerol 3-phosphate [cytosol] → ADP [cytosol] + H+ [cytosol] + Phosphate [cytosol] + 1,2-dihexadec-9-enoyl-sn-glycerol 3-phosphate [periplasm]
   Genes: WP_089898249.1

60. Phosphatidate transport via ABC system (n-C18:0, periplasm)
   ATP [cytosol] + H2O [cytosol] + 1,2-dioctadecanoyl-sn-glycerol 3-phosphate [cytosol] → ADP [cytosol] + H+ [cytosol] + Phosphate [cytosol] + 1,2-dioctadecanoyl-sn-glycerol 3-phosphate [periplasm]
   Genes: WP_089898249.1

61. Phosphatidate transport via ABC system (n-C18:1, periplasm)
   ATP [cytosol] + H2O [cytosol] + 1,2-dioctadec-11-enoyl-sn-glycerol 3-phosphate [cytosol] → ADP [cytosol] + H+ [cytosol] + Phosphate [cytosol] + 1,2-dioctadec-11-enoyl-sn-glycerol 3-phosphate [periplasm]
   Genes: WP_089898249.1

62. Phenylacetic acid transport via sodium symport MSF
   Sodium [periplasm] + Phenylacetic acid [periplasm] ⇌ Sodium [cytosol] + Phenylacetic acid [cytosol]

63. Phosphatidylethanolamine transport via ABC system (n-C12:0, periplasm)
   ATP [cytosol] + H2O [cytosol] + Phosphatidylethanolamine (didodecanoyl, n-C12:0) [cytosol] → ADP [cytosol] + H+ [cytosol] + Phosphate [cytosol] + Phosphatidylethanolamine (didodecanoyl, n-C12:0) [periplasm]
   Genes: WP_089898249.1 or WP_089904633.1

64. Phosphatidylethanolamine transport via ABC system (n-C14:0, periplasm)
   ATP [cytosol] + H2O [cytosol] + Phosphatidylethanolamine (ditetradecanoyl, n-C14:0) [cytosol] → ADP [cytosol] + H+ [cytosol] + Phosphate [cytosol] + Phosphatidylethanolamine (ditetradecanoyl, n-C14:0) [periplasm]
   Genes: WP_089898249.1

65. Phosphatidylethanolamine transport via ABC system (n-C14:1, periplasm)
   ATP [cytosol] + H2O [cytosol] + Phosphatidylethanolamine (ditetradec-7-enoyl, n-C14:1) [cytosol] → ADP [cytosol] + H+ [cytosol] + Phosphate [cytosol] + Phosphatidylethanolamine (ditetradec-7-enoyl, n-C14:1) [periplasm]
   Genes: WP_089898249.1

66. Phosphatidylethanolamine transport via ABC system (n-C16:0, periplasm)
   ATP [cytosol] + H2O [cytosol] + Phosphatidylethanolamine (dihexadecanoyl, n-C16:0) [cytosol] → ADP [cytosol] + H+ [cytosol] + Phosphate [cytosol] + Phosphatidylethanolamine (dihexadecanoyl, n-C16:0) [periplasm]
   Genes: WP_089898249.1 or WP_089904633.1

67. Phosphatidylethanolamine transport via ABC system (n-C16:1, periplasm)
   ATP [cytosol] + H2O [cytosol] + Phosphatidylethanolamine (dihexadec-9enoyl, n-C16:1) [cytosol] → ADP [cytosol] + H+ [cytosol] + Phosphate [cytosol] + Phosphatidylethanolamine (dihexadec-9enoyl, n-C16:1) [periplasm]
   Genes: WP_089898249.1 or WP_089904633.1

68. Phosphatidylethanolamine transport via ABC system (n-C18:0, periplasm)
   ATP [cytosol] + H2O [cytosol] + Phosphatidylethanolamine (dioctadecanoyl, n-C18:0) [cytosol] → ADP [cytosol] + H+ [cytosol] + Phosphate [cytosol] + Phosphatidylethanolamine (dioctadecanoyl, n-C18:0) [periplasm]
   Genes: WP_089898249.1 or WP_089904633.1

69. Phosphatidylethanolamine transport via ABC system (n-C18:1, periplasm)
   ATP [cytosol] + H2O [cytosol] + Phosphatidylethanolamine (dioctadec-11-enoyl, n-C18:1) [cytosol] → ADP [cytosol] + H+ [cytosol] + Phosphate [cytosol] + Phosphatidylethanolamine (dioctadec-11-enoyl, n-C18:1) [periplasm]
   Genes: WP_089898249.1 or WP_089904633.1

70. Phosphatidylglycerol transport via ABC system (n-C12:0, periplasm)
   ATP [cytosol] + H2O [cytosol] + Phosphatidylglycerol (didodecanoyl, n-C12:0) [cytosol] → ADP [cytosol] + H+ [cytosol] + Phosphate [cytosol] + Phosphatidylglycerol (didodecanoyl, n-C12:0) [periplasm]
   Genes: WP_089898249.1

71. Phosphatidylglycerol transport via ABC system (n-C14:0, periplasm)
   ATP [cytosol] + H2O [cytosol] + Phosphatidylglycerol (ditetradecanoyl, n-C14:0) [cytosol] → ADP [cytosol] + H+ [cytosol] + Phosphate [cytosol] + Phosphatidylglycerol (ditetradecanoyl, n-C14:0) [periplasm]
   Genes: WP_089898249.1

72. Phosphatidylglycerol transport via ABC system (n-C14:1, periplasm)
   ATP [cytosol] + H2O [cytosol] + Phosphatidylglycerol (ditetradec-7-enoyl, n-C14:1) [cytosol] → ADP [cytosol] + H+ [cytosol] + Phosphate [cytosol] + Phosphatidylglycerol (ditetradec-7-enoyl, n-C14:1) [periplasm]
   Genes: WP_089898249.1

73. Phosphatidylglycerol transport via ABC system (n-C16:0, periplasm)
   ATP [cytosol] + H2O [cytosol] + Phosphatidylglycerol (dihexadecanoyl, n-C16:0) [cytosol] → ADP [cytosol] + H+ [cytosol] + Phosphate [cytosol] + Phosphatidylglycerol (dihexadecanoyl, n-C16:0) [periplasm]
   Genes: WP_089898249.1

74. Phosphatidylglycerol transport via ABC system (n-C16:1, periplasm)
   ATP [cytosol] + H2O [cytosol] + Phosphatidylglycerol (dihexadec-9-enoyl, n-C16:1) [cytosol] → ADP [cytosol] + H+ [cytosol] + Phosphate [cytosol] + Phosphatidylglycerol (dihexadec-9-enoyl, n-C16:1) [periplasm]
   Genes: WP_089898249.1

75. Phosphatidylglycerol transport via ABC system (n-C18:0, periplasm)
   ATP [cytosol] + H2O [cytosol] + Phosphatidylglycerol (dioctadecanoyl, n-C18:0) [cytosol] → ADP [cytosol] + H+ [cytosol] + Phosphate [cytosol] + Phosphatidylglycerol (dioctadecanoyl, n-C18:0) [periplasm]
   Genes: WP_089898249.1

76. Phosphatidylglycerol transport via ABC system (n-C18:1, periplasm)
   ATP [cytosol] + H2O [cytosol] + Phosphatidylglycerol (dioctadec-11-enoyl, n-C18:1) [cytosol] → ADP [cytosol] + H+ [cytosol] + Phosphate [cytosol] + Phosphatidylglycerol (dioctadec-11-enoyl, n-C18:1) [periplasm]
   Genes: WP_089898249.1

77. Phosphatidylglycerophosphate transport via ABC system (n-C12:0, periplasm)
   ATP [cytosol] + H2O [cytosol] + Phosphatidylglycerophosphate (didodecanoyl, n-C12:0) [cytosol] → ADP [cytosol] + H+ [cytosol] + Phosphate [cytosol] + Phosphatidylglycerophosphate (didodecanoyl, n-C12:0) [periplasm]
   Genes: WP_089898249.1 or WP_089904633.1

78. Phosphatidylglycerophosphate transport via ABC system (n-C14:0, periplasm)
   ATP [cytosol] + H2O [cytosol] + Phosphatidylglycerophosphate (ditetradecanoyl, n-C14:0) [cytosol] → ADP [cytosol] + H+ [cytosol] + Phosphate [cytosol] + Phosphatidylglycerophosphate (ditetradecanoyl, n-C14:0) [periplasm]
   Genes: WP_089898249.1

79. Phosphatidylglycerophosphate transport via ABC system (n-C14:1, periplasm)
   ATP [cytosol] + H2O [cytosol] + Phosphatidylglycerophosphate (ditetradec-7-enoyl, n-C14:1) [cytosol] → ADP [cytosol] + H+ [cytosol] + Phosphate [cytosol] + Phosphatidylglycerophosphate (ditetradec-7-enoyl, n-C14:1) [periplasm]
   Genes: WP_089898249.1

80. Phosphatidylglycerophosphate transport via ABC system (n-C16:0, periplasm)
   ATP [cytosol] + H2O [cytosol] + Phosphatidylglycerophosphate (dihexadecanoyl, n-C16:0) [cytosol] → ADP [cytosol] + H+ [cytosol] + Phosphate [cytosol] + Phosphatidylglycerophosphate (dihexadecanoyl, n-C16:0) [periplasm]
   Genes: WP_089898249.1 or WP_089904633.1

81. Phosphatidylglycerophosphate transport via ABC system (n-C16:1, periplasm)
   ATP [cytosol] + H2O [cytosol] + Phosphatidylglycerophosphate (dihexadec-9-enoyl, n-C16:1) [cytosol] → ADP [cytosol] + H+ [cytosol] + Phosphate [cytosol] + Phosphatidylglycerophosphate (dihexadec-9-enoyl, n-C16:1) [periplasm]
   Genes: WP_089898249.1 or WP_089904633.1

82. Phosphatidylglycerophosphate transport via ABC system (n-C18:0, periplasm)
   ATP [cytosol] + H2O [cytosol] + Phosphatidylglycerophosphate (dioctadecanoyl, n-C18:0) [cytosol] → ADP [cytosol] + H+ [cytosol] + Phosphate [cytosol] + Phosphatidylglycerophosphate (dioctadecanoyl, n-C18:0) [periplasm]
   Genes: WP_089898249.1 or WP_089904633.1

83. Phosphatidylglycerophosphate transport via ABC system (n-C18:1, periplasm)
   ATP [cytosol] + H2O [cytosol] + Phosphatidylglycerophosphate (dioctadec-11-enoyl, n-C18:1) [cytosol] → ADP [cytosol] + H+ [cytosol] + Phosphate [cytosol] + Phosphatidylglycerophosphate (dioctadec-11-enoyl, n-C18:1) [periplasm]
   Genes: WP_089898249.1 or WP_089904633.1

84. Na+/Propionate symporter (periplasm)
   Sodium [periplasm] + Propionate (n-C3:0) [periplasm] → Sodium [cytosol] + Propionate (n-C3:0) [cytosol]

85. L-proline transport via ABC system (periplasm)
   ATP [cytosol] + H2O [cytosol] + L-Proline [periplasm] → ADP [cytosol] + H+ [cytosol] + Phosphate [cytosol] + L-Proline [cytosol]
   Genes: (WP_089899021.1 and WP_089899028.1 and WP_089899031.1) or (WP_089905269.1 and WP_089905270.1 and WP_089905272.1) or (WP_089898748.1 and WP_089898752.1 and WP_089899184.1 and WP_089899189.1) or (WP_089903012.1 and WP_089903015.1 and WP_089903017.1 and WP_089903021.1 and WP_089903025.1)

86. L-Prolinylglycine (Pro-Gly) transport via ABC system (periplasm)
   ATP [cytosol] + H2O [cytosol] + L-Prolinylglycine [periplasm] → ADP [cytosol] + H+ [cytosol] + Phosphate [cytosol] + L-Prolinylglycine [cytosol]

87. Putrescine transport via ABC system (periplasm), EC 3.6.3.31
   ATP [cytosol] + H2O [cytosol] + Putrescine [periplasm] → ADP [cytosol] + H+ [cytosol] + Phosphate [cytosol] + Putrescine [cytosol]
   Genes: WP_089899280.1

88. D-ribose transport via ABC system (periplasm), EC 3.6.3.17
   ATP [cytosol] + H2O [cytosol] + D-Ribose [periplasm] → ADP [cytosol] + H+ [cytosol] + Phosphate [cytosol] + D-Ribose [cytosol]
   Genes: WP_089901294.1 or (WP_089898368.1 and WP_089898371.1 and WP_089898372.1) or (WP_089898368.1 and WP_089898371.1 and WP_089898372.1 and WP_089898374.1) or (WP_089898368.1 and WP_089898372.1 and WP_089898374.1 and WP_089903747.1)

89. Salmochelin S4 transport via ABC system periplasm
   ATP [cytosol] + H2O [cytosol] + Salmochelin-S4 [cytosol] → ADP [cytosol] + H+ [cytosol] + Phosphate [cytosol] + Salmochelin-S4 [periplasm]
   Genes: WP_089900087.1

90. Sulfite transport via ABC system (periplasm)
   ATP [cytosol] + H2O [cytosol] + Sulfite [periplasm] → ADP [cytosol] + H+ [cytosol] + Phosphate [cytosol] + Sulfite [cytosol]
   Genes: WP_089900199.1 and WP_089900202.1 and WP_089900209.1 and WP_089900212.1

91. Spermidine transport out via proton antiport (periplasm)
   Spermidine [cytosol] + H+ [periplasm] → H+ [cytosol] + Spermidine [periplasm]
   Genes: WP_089898292.1 and WP_089901095.1

92. Sulfoacetate transport via ABC system (periplasm)
   ATP [cytosol] + H2O [cytosol] + Sulfoacetate [periplasm] → ADP [cytosol] + H+ [cytosol] + Phosphate [cytosol] + Sulfoacetate [cytosol]

93. Taurine transport via ABC system (periplasm), EC 3.6.3.36
   ATP [cytosol] + H2O [cytosol] + Taurine [periplasm] → ADP [cytosol] + H+ [cytosol] + Phosphate [cytosol] + Taurine [cytosol]

94. UHBZ1t LPAREN pp RPAREN
   H+ [periplasm] + 4-Hydroxybenzoate [periplasm] ⇌ 4-Hydroxybenzoate [cytosol] + H+ [cytosol]

95. Urea transport via facilitate diffusion (periplasm)
   Urea [periplasm] ⇌ Urea [cytosol]

96. Uridine transport in via proton symport (periplasm)
   H+ [periplasm] + Uridine [periplasm] ⇌ H+ [cytosol] + Uridine [cytosol]

97. L-valine transport via ABC system (periplasm)
   ATP [cytosol] + H2O [cytosol] + L-Valine [periplasm] → ADP [cytosol] + H+ [cytosol] + Phosphate [cytosol] + L-Valine [cytosol]
   Genes: WP_089898748.1 and WP_089898752.1 and WP_089899184.1 and WP_089899189.1

98. L-arginine transport via ABC system (periplasm), EC 3.6.3.21
   ATP [cytosol] + H2O [cytosol] + L-Arginine [periplasm] → ADP [cytosol] + L-Arginine [cytosol] + H+ [cytosol] + Phosphate [cytosol]
   Genes: WP_089898748.1 and WP_089898752.1 and WP_089899184.1 and WP_089899189.1

99. L-arginine transport out via proton antiport (cytoplasm to periplasm)
   L-Arginine [cytosol] + H+ [periplasm] → H+ [cytosol] + L-Arginine [periplasm]
   Genes: WP_089897430.1

100. L-cysteine uptake via ABC system (periplasm), EC 3.6.3.21
   ATP [cytosol] + H2O [cytosol] + L-Cysteine [periplasm] → ADP [cytosol] + L-Cysteine [cytosol] + H+ [cytosol] + Phosphate [cytosol]
   Genes: WP_089904348.1 and WP_089904352.1 and WP_089904355.1

101. L-cysteine export via facilitated transport
   L-Cysteine [cytosol] → L-Cysteine [periplasm]
   Genes: WP_089898211.1 or WP_089904175.1

102. Indole transport via proton symport, irreversible (periplasm)
   H+ [cytosol] + Indole [cytosol] → H+ [periplasm] + Indole [periplasm]
   Genes: WP_089899314.1 or (WP_089900582.1 and WP_089905604.1) or (WP_089900582.1 and WP_089904164.1 and WP_089905604.1)

103. Indole transport via proton symport, reversible (periplasm)
   H+ [periplasm] + Indole [periplasm] ⇌ H+ [cytosol] + Indole [cytosol]

104. L-threonine efflux transport via proton antiport (periplasm)
   L-Threonine [cytosol] + H+ [periplasm] → H+ [cytosol] + L-Threonine [periplasm]
   Genes: WP_089897767.1

105. L-threonine  via sodium symport (periplasm)
   Sodium [periplasm] + L-Threonine [periplasm] → Sodium [cytosol] + L-Threonine [cytosol]

Subsystem: Transport, Inner Membrane